Ergot alkaloid biosynthesis in Hyaloscypha variabilis F

Class: Alkaloid biosynthesis. Proteins placed by automatic annotation (unreviewed entries).

Other members. Genes: L207DRAFT_433904 (A0A2J6RDG7), L207DRAFT_625524 (A0A2J6RQP9)
